Purine biosynthesis in Dissulfurispira thermophila T55J

Genome GCF_014701235.1 (Other_Bacteria); 14 of 20 orthologous groups present.

- PurF, Glutamine phosphoribosylpyrophosphate amidotransferase (COG0034; EC 2.4.2.14): JTV28_RS00495 (WP_203472686.1, 469 aa)
- PurD, Phosphoribosylamine-glycine ligase (COG0151; EC 6.3.4.13): JTV28_RS03045 (WP_203473152.1, 422 aa)
- PurN, Folate-dependent phosphoribosylglycinamide formyltransferase (COG0299; EC 2.1.2.2): JTV28_RS06515 (WP_203471564.1, 215 aa)
- PurL1, Phosphoribosylformylglycinamidine (FGAM) synthase, synthetase domain (COG0046; EC 6.3.5.3): JTV28_RS03090 (WP_203473160.1, 1329 aa)
- PurL2, Phosphoribosylformylglycinamidine (FGAM) synthase, glutamine amidotransferase domain (COG0047; EC 6.3.5.3): JTV28_RS03090 (WP_203473160.1, 1329 aa)
- PurM, Phosphoribosylaminoimidazole (AIR) synthetase (COG0150; EC 6.3.3.1): JTV28_RS06710 (WP_203471598.1, 343 aa)
- PurE, Phosphoribosylcarboxyaminoimidazole (NCAIR) mutase (COG0041; EC 5.4.99.18): JTV28_RS01955 (WP_242455795.1, 163 aa)
- PurC, Phosphoribosylaminoimidazole-succinocarboxamide (SAICAR) synthase (COG0152; EC 6.3.2.6): JTV28_RS02005 (WP_203472960.1, 292 aa)
- PurB, Adenylosuccinate lyase (COG0015; EC 4.3.2.2): JTV28_RS11360 (WP_203472451.1, 431 aa)
- PurH, Phosphoribosylaminoimidazolecarboxamide formyltransferase (AICAR transformylase) (COG0138; EC 2.1.2.3): JTV28_RS03035 (WP_203473150.1, 515 aa)
- PurA, Adenylosuccinate synthase (COG0104; EC 6.3.4.4): JTV28_RS00080 (WP_203472606.1, 428 aa)
- GuaB, IMP dehydrogenase/GMP reductase (COG0516; EC 1.1.1.205): JTV28_RS10725 (WP_203472336.1, 486 aa)
- GuaA1, GMP synthase, glutamine amidotransferase domain (COG0518; EC 6.3.5.2): JTV28_RS01405 (WP_203472852.1, 240 aa), JTV28_RS10720 (WP_203472335.1, 513 aa)
- GuaA2, GMP synthase, PP-ATPase domain/subunit (COG0519; EC 6.3.5.2): JTV28_RS10720 (WP_203472335.1, 513 aa)
Not found in this genome: PurT (COG0027), PurU (COG0788), PurS (COG1828), PurK (COG0026), PurP (COG1759), PurO (COG3363)
